Organism: Thiosulfatimonas sediminis aks77, genome GCF_011398355.1 (Gammaproteobacteria); 11 of 11 orthologous groups of one pathway present.

- MurA, UDP-N-acetylglucosamine enolpyruvyl transferase (COG0766; EC 2.5.1.7): HRR27_RS03430 (WP_173270917.1, 419 aa)
  phosphoenolpyruvate + UDP-N-acetyl-alpha-D-glucosamine = UDP-N-acetyl-3-O-(1-carboxyvinyl)-alpha-D-glucosamine + phosphate
- MurB, UDP-N-acetylmuramate dehydrogenase (COG0812; 1.3.1.98): HRR27_RS06135 (WP_173271907.1, 340 aa)
  UDP-N-acetyl-alpha-D-muramate + NADP(+) = UDP-N-acetyl-3-O-(1-carboxyvinyl)-alpha-D-glucosamine + NADPH + H(+)
- MurC, UDP-N-acetylmuramate-alanine ligase (COG0773; EC 6.3.2.8): HRR27_RS05180 (WP_173271531.1, 453 aa), HRR27_RS09650 (WP_173273242.1, 465 aa)
  UDP-N-acetyl-alpha-D-muramate + L-alanine + ATP = UDP-N-acetyl-alpha-D-muramoyl-L-alanine + ADP + phosphate + H(+)
- MurD, UDP-N-acetylmuramoylalanine-D-glutamate ligase (COG0771; EC 6.3.2.9): HRR27_RS09780 (WP_173273295.1, 460 aa)
  UDP-N-acetyl-alpha-D-muramoyl-L-alanine + D-glutamate + ATP = UDP-N-acetyl-alpha-D-muramoyl-L-alanyl-D-glutamate + ADP + phosphate + H(+)
- MurE, UDP-N-acetylmuramyl tripeptide synthase (COG0769; EC 6.3.2.13): HRR27_RS09795 (WP_173273302.1, 534 aa)
  UDP-N-acetyl-alpha-D-muramoyl-L-alanyl-D-glutamate + meso-2,6-diaminopimelate + ATP = UDP-N-acetyl-alpha-D-muramoyl-L-alanyl-gamma-D-glutamyl-meso-2,6-diaminopimelate + ADP + phosphate + H(+)
- MurF, UDP-N-acetylmuramyl pentapeptide synthase (COG0770; EC 6.3.2.10): HRR27_RS09790 (WP_173273301.1, 496 aa)
  UDP-N-acetyl-alpha-D-muramoyl-L-alanyl-gamma-D-glutamyl-L-lysine + D-alanyl-D-alanine + ATP = UDP-N-acetyl-alpha-D-muramoyl-L-alanyl-gamma-D-glutamyl-L-lysyl-D-alanyl-D-alanine + ADP + phosphate + H(+)
- Rfe, UDP-N-acetylmuramyl pentapeptide phosphotransferase/UDP-N-acetylglucosamine-1-phosphate transferase (COG0472; EC 2.7.8.13): HRR27_RS09785 (WP_173273298.1, 360 aa)
  UDP-N-acetyl-alpha-D-muramoyl-L-alanyl-gamma-D-glutamyl-L-lysyl-D-alanyl-D-alanine + di-trans,octa-cis-undecaprenyl phosphate = Mur2Ac(oyl-L-Ala-gamma-D-Glu-L-Lys-D-Ala-D-Ala)-di-trans,octa-cis-undecaprenyl diphosphate + UMP
- MurG, UDP-N-acetylglucosamine:LPS N-acetylglucosamine transferase (COG0707; EC 2.4.1.227): HRR27_RS09770 (WP_173273289.1, 375 aa)
  Mur2Ac(oyl-L-Ala-gamma-D-Glu-L-Lys-D-Ala-D-Ala)-di-trans,octa-cis-undecaprenyl diphosphate + UDP-N-acetyl-alpha-D-glucosamine = beta-D-GlcNAc-(1->4)-Mur2Ac(oyl-L-Ala-gamma-D-Glu-L-Lys-D-Ala-D-Ala)-di-trans,octa-cis-undecaprenyl diphosphate + UDP + H(+)
- MurI, Glutamate racemase (COG0796; EC 5.1.1.3): HRR27_RS08995 (WP_173272966.1, 262 aa)
  L-glutamate = D-glutamate
- DdlA, D-alanine-D-alanine ligase (COG1181; EC 6.3.2.4): HRR27_RS09645 (WP_279585863.1, 305 aa)
  2 D-alanine + ATP = D-alanyl-D-alanine + ADP + phosphate + H(+)
- Alr, Alanine racemase (COG0787; EC 5.1.1.1): HRR27_RS06870 (WP_173272164.1, 362 aa)
  L-alanine = D-alanine

Pathway or system: Mureine biosynthesis.
